FMN biosynthesis in Junco hyemalis

Class: Cofactor biosynthesis. Proteins placed by automatic annotation (unreviewed entries).

Sub-pathway: FMN from riboflavin (ATP route)
Step 1 of 1: riboflavin kinase (EC 2.7.1.26). Genes: ENSJHYG00000008537.1 (A0A8C5J232)
  riboflavin + ATP = FMN + ADP + H(+) [RHEA:14357]
